Chromatin organisation > post-translational histone modification > histone lysine methylation > class-IV histone methyltransferase (ATXR)
Oryza sativa Kitaake, MapMan bin assignment (PLAZA 5.0)

Identifier: 12.3.3.5
Parent bin: Chromatin organisation > post-translational histone modification > histone lysine methylation

Genes assigned to this bin (2):
- OsKitaake01g484500
- OsKitaake02g018400
